Pathway: RNA degradation - Agarivorans sediminis
KEGG pathway agz03018
Organism: Agarivorans sediminis (Prokaryotes > Bacteria > other Gammaproteobacteria > Agarivorans)
Derived from the reference map by orthology, which does not show that the pathway is active here.
Class: Genetic Information Processing > Folding, sorting and degradation

The correct processing, quality control and turnover of cellular RNA molecules are critical to many aspects in the expression of genetic information. In eukaryotes, two major pathways of mRNA decay exist and both pathways are initiated by poly(A) shortening of the mRNA. In the 5' to 3' pathway, this is followed by decapping which then permits the 5' to 3' exonucleolytic degradation of transcripts. In the 3' to 5' pathway, the exosome, a large multisubunit complex, plays a key role. The exosome exists in archaeal cells, too. In bacteria, endoribonuclease E, a key enzyme involved in RNA decay and processing, organizes a protein complex called degradosome. RNase E or R interacts with the phosphate-dependent exoribonuclease polynucleotide phosphorylase, DEAD-box helicases, and additional factors in the RNA-degrading complex.

[Genes]
rppH (M0C34_16270): RNA pyrophosphohydrolase [K08311; EC 3.6.1.-]
rne (M0C34_10245): ribonuclease E [K08300; EC 3.1.26.12]
rhlB (M0C34_20190): ATP-dependent RNA helicase RhlB [K03732; EC 5.6.2.7]
eno (M0C34_14395): phosphopyruvate hydratase [K01689; EC 4.2.1.11]
pnp (M0C34_05835): polyribonucleotide nucleotidyltransferase [K00962; EC 2.7.7.8]
M0C34_00660: DEAD/DEAH box helicase [K11927; EC 5.6.2.7]
M0C34_04380: DEAD/DEAH box helicase [K11927; EC 5.6.2.7]
M0C34_10535: DEAD/DEAH box helicase [K11927; EC 5.6.2.7]
M0C34_18580: DEAD/DEAH box helicase [K11927; EC 5.6.2.7]
rnr (M0C34_05105): ribonuclease R [K12573; EC 3.1.13.1]
rnr (M0C34_16960): ribonuclease R [K12573; EC 3.1.13.1]
M0C34_11070: DEAD/DEAH box helicase [K05592; EC 5.6.2.7]
M0C34_13670: RecQ family ATP-dependent DNA helicase [K03654; EC 5.6.2.4]
recQ (M0C34_20075): DNA helicase RecQ [K03654; EC 5.6.2.4]
rho (M0C34_20180): transcription termination factor Rho [K03628]
pfkA (M0C34_11245): 6-phosphofructokinase [K00850; EC 2.7.1.11]
dnaK (M0C34_05685): molecular chaperone DnaK [K04043]
groL (M0C34_17980): chaperonin GroEL [K04077; EC 5.6.1.7]
hfq (M0C34_17715): RNA chaperone Hfq [K03666]
ppk1 (M0C34_06885): polyphosphate kinase 1 [K00937; EC 2.7.4.1]
ppk2 (M0C34_20670): polyphosphate kinase 2 [K22468; EC 2.7.4.34]
pcnB (M0C34_02900): polynucleotide adenylyltransferase PcnB [K00970; EC 2.7.7.19]
